Organism: Dimargaris cristalligena. Proteins placed by automatic annotation (unreviewed entries).

Sub-pathway: prephenate from chorismate
Step 1 of 1: chorismate mutase (EC 5.4.99.5). Genes: BJ085DRAFT_15858 (A0A4V1J4Z2)
  chorismate = prephenate [RHEA:13897]

Pathway: prephenate biosynthesis (metabolic intermediate biosynthesis) in Dimargaris cristalligena.
